A KEGG organism pathway
Organism: Atribacter laminatus (Prokaryotes > Bacteria > Atribacterota > Atribacter)
Derived from the reference map by orthology, which does not show that the pathway is active here.

Genes:
- ddl (RT761_00449): D-alanine--D-alanine ligase [K01921; EC 6.3.2.4]
- ddlA (RT761_00954): D-alanine--D-alanine ligase A [K01921; EC 6.3.2.4]
- vanA (RT761_00992): Vancomycin/teicoplanin A-type resistance protein VanA [K01921; EC 6.3.2.4]
- alr1 (RT761_02442): Alanine racemase 1 [K01775; EC 5.1.1.1]
- murF (RT761_00121): UDP-N-acetylmuramoyl-tripeptide--D-alanyl-D-alanine ligase [K01929; EC 6.3.2.10]
- mraY (RT761_00120): Phospho-N-acetylmuramoyl-pentapeptide-transferase [K01000; EC 2.7.8.13]
- murG (RT761_00117): UDP-N-acetylglucosamine--N-acetylmuramyl-(pentapeptide) pyrophosphoryl-undecaprenol N-acetylglucosamine transferase [K02563; EC 2.4.1.227]

This pathway is Vancomycin resistance - Atribacter laminatus.
KEGG pathway alam01502
Class: Human Diseases > Drug resistance: antimicrobial
